Phosphatidylethanolamine biosynthesis in Desulfuromonas soudanensis

Class: Phospholipid metabolism. Proteins placed by automatic annotation (unreviewed entries).

Sub-pathway: phosphatidylethanolamine from CDP-diacylglycerol
Step 2 of 2: phosphatidylserine decarboxylase (EC 4.1.1.65). Genes: psd (DSOUD_1342, A0A0M3QFI4)
  a 1,2-diacyl-sn-glycero-3-phospho-L-serine + H(+) = a 1,2-diacyl-sn-glycero-3-phosphoethanolamine + CO2 [RHEA:20828]
